Arginine biosynthesis in Agrococcus sp. SGAir0287

Genome GCF_005484985.1 (Actinomycetota); 12 of 12 orthologous groups present.

- ArgA, N-acetylglutamate synthase (COG1246; EC 2.3.1.1): C1N71_RS01270 (WP_137754753.1, 159 aa), C1N71_RS09185 (WP_254677965.1, 106 aa), C1N71_RS12390 (WP_137756685.1, 139 aa), C1N71_RS12415 (WP_137756690.1, 166 aa)
- ArgJ, Glutamate N-acetyltransferase (ornithine transacetylase) (COG1364; EC 2.3.1.1;EC 2.3.1.35): C1N71_RS09305 (WP_137756135.1, 385 aa)
- ArgB, N-acetylglutamate kinase (COG0548; EC 2.7.2.8): C1N71_RS09300 (WP_137756134.1, 304 aa)
- ArgC, N-acetyl-gamma-glutamylphosphate reductase (COG0002; EC 1.2.1.38): C1N71_RS09310 (WP_137756136.1, 347 aa)
- ArgD, Acetylornithine aminotransferase (COG0160; EC 2.6.1.11): C1N71_RS03310 (WP_254678079.1, 453 aa), C1N71_RS09725 (WP_137756211.1, 439 aa), C1N71_RS10185 (WP_254678161.1, 439 aa)
- ArgD, Acetylornithine aminotransferase (COG4992; EC 2.6.1.11;EC 2.6.1.17): C1N71_RS13635 (WP_137756908.1, 409 aa)
- ArgE, Acetylornithine deacetylase (COG0624; EC 3.5.1.16): C1N71_RS02005 (WP_137754885.1, 374 aa), C1N71_RS04835 (WP_137755382.1, 360 aa), C1N71_RS06475 (WP_137755650.1, 461 aa), C1N71_RS07060 (WP_137755746.1, 435 aa), C1N71_RS08250 (WP_137755951.1, 400 aa), C1N71_RS09580 (WP_175414175.1, 435 aa), C1N71_RS10475 (WP_254677979.1, 389 aa), C1N71_RS13005 (WP_137756792.1, 427 aa), C1N71_RS15105 (WP_217496012.1, 385 aa)
- CarA, Carbamoylphosphate synthase small subunit (COG0505; EC 6.3.5.5): C1N71_RS07605 (WP_137755839.1, 374 aa)
- CarB, Carbamoylphosphate synthase large subunit (COG0458; EC 6.3.5.5): C1N71_RS07600 (WP_137755838.1, 1091 aa), C1N71_RS08155 (WP_254677946.1, 321 aa)
- ArgF, Ornithine carbamoyltransferase (COG0078; EC 2.1.3.3): C1N71_RS09295 (WP_137756133.1, 307 aa)
- ArgG, Argininosuccinate synthase (COG0137; EC 6.3.4.5): C1N71_RS11430 (WP_137756521.1, 475 aa)
- ArgH, Argininosuccinate lyase (COG0165; EC 4.3.2.1): C1N71_RS09285 (WP_137756131.1, 466 aa)
